Glycine, serine, alanine, and threonine metabolism in Eubacterium siraeum 70 3
Subsystem of AGORA2 Eubacterium siraeum 70 3, a genome-scale metabolic model of Eubacterium siraeum 70 3, version 2.01. It holds 12 reactions and 9 genes.

1. L-2-amino-3-oxobutanoate decarboxylation (spontaneous), EC 1.1.1.381
   L-2-amino-3-oxobutanoic acid + proton -> ammonioacetone + Carbon dioxide  (cytosol)
   MetaNetX MNXR68366

2. aspartate kinase, irreversible
   L-aspartate + ATP -> 4-Phospho-L-aspartate + ADP  (cytosol)
   Genes: 657319.3.43.peg

3. aspartate-semialdehyde dehydrogenase, EC 1.2.1.11
   L-Aspartate 4-semialdehyde + Nicotinamide adenine dinucleotide phosphate + hydrogenphosphate <-> 4-Phospho-L-aspartate + proton + Nicotinamide adenine dinucleotide phosphate - reduced  (cytosol)
   Genes: 657319.3.1251_2.peg
   MetaNetX MNXR832

4. homoserine dehydrogenase (NADH), EC 1.1.1.3
   L-homoserine + Nicotinamide adenine dinucleotide <-> L-Aspartate 4-semialdehyde + proton + Nicotinamide adenine dinucleotide - reduced  (cytosol)
   Genes: 657319.3.1031.peg
   MetaNetX MNXR3044

5. homoserine dehydrogenase (NADPH), EC 1.1.1.3
   L-homoserine + Nicotinamide adenine dinucleotide phosphate <-> L-Aspartate 4-semialdehyde + proton + Nicotinamide adenine dinucleotide phosphate - reduced  (cytosol)
   Genes: 657319.3.1031.peg
   MetaNetX MNXR3045

6. homoserine kinase, EC 2.7.1.39
   ATP + L-homoserine -> ADP + proton + O-phosphonato-L-homoserine(2-)  (cytosol)
   Genes: 657319.3.1023_7.peg
   Rhea 13988; KEGG R01771; MetaNetX MNXR100737

7. Threonine Synthase, EC 4.2.3.1
   Water + O-phosphonato-L-homoserine(2-) -> hydrogenphosphate + L-threonine  (cytosol)
   Genes: 657319.3.1369.peg
   KEGG R01466; MetaNetX MNXR104846

8. L-Threonine Deaminase, EC 4.3.1.19
   L-threonine -> 2-Oxobutanoate + Ammonium  (cytosol)
   Genes: 657319.3.1234_2.peg
   KEGG R00996; MetaNetX MNXR104714

9. 3-Phospho-D-glycerateNAD+ 2-oxidoreductase, EC 1.1.1.95
   3-Phospho-D-glycerate + Nicotinamide adenine dinucleotide <-> 3-phosphonatooxypyruvate(3-) + proton + Nicotinamide adenine dinucleotide - reduced  (cytosol)
   Genes: 657319.3.2354.peg
   MetaNetX MNXR4184

10. Phosphoserine Transaminase, EC 2.6.1.52
   3-phosphonatooxypyruvate(3-) + L-glutamate -> 2-Oxoglutarate + O-Phospho-L-serine  (cytosol)
   Genes: 657319.3.2355_2.peg
   Rhea 14332; KEGG R04173; MetaNetX MNXR103225

11. Phosphoserine Phosphatase (L-Serine), EC 3.1.3.3
   Water + O-Phospho-L-serine -> hydrogenphosphate + L-serine  (cytosol)
   Rhea 21211; KEGG R00582; MetaNetX MNXR103260

12. Glycine Hydroxymethyltransferase, Reversible, EC 2.1.2.1
   L-serine + 5,6,7,8-Tetrahydrofolate <-> Glycine + Water + 5,10-Methylenetetrahydrofolate  (cytosol)
   Genes: 657319.3.1717.peg
   Rhea 15484; KEGG R00945; MetaNetX MNXR100142